L-valine biosynthesis in Mycobacterium paraffinicum

Class: Amino-acid biosynthesis. Proteins placed by automatic annotation (unreviewed entries).

Sub-pathway: L-valine from pyruvate
Step 1 of 4: acetolactate synthase (EC 2.2.1.6). Genes: BRW65_29015 (A0A1Q4HAE7), BRW65_24870 (A0A1Q4HN25), BRW65_23515 (A0A1Q4HNK1), BRW65_21520 (A0A1Q4HPR9), BRW65_19845 (A0A1Q4HR81), BRW65_15345 (A0A1Q4HTD4), BRW65_10245 (A0A1Q4HX18), BRW65_04560 (A0A1Q4HZE5), BRW65_04565 (A0A1Q4HZF0), BRW65_03070 (A0A1Q4I0Y8), BRW65_00960 (A0A1Q4I258)
  2 pyruvate + H(+) = (2S)-2-acetolactate + CO2 [RHEA:25249]
Step 2 of 4: ketol-acid reductoisomerase (NADP(+)) (EC 1.1.1.86); ketol-acid reductoisomerase [NAD(P)(+)] (EC 1.1.1.383). Genes: ilvC (BRW65_04555, A0A1Q4HZG8)
  (2R)-2,3-dihydroxy-3-methylbutanoate + NADP(+) = (2S)-2-acetolactate + NADPH + H(+) [RHEA:22068]
  (2R,3R)-2,3-dihydroxy-3-methylpentanoate + NADP(+) = (S)-2-ethyl-2-hydroxy-3-oxobutanoate + NADPH + H(+) [RHEA:13493]
Step 3 of 4: dihydroxy-acid dehydratase (EC 4.2.1.9). Genes: ilvD (BRW65_20590, A0A1Q4HQN3)
  (2R,3R)-2,3-dihydroxy-3-methylpentanoate = (S)-3-methyl-2-oxopentanoate + H2O [RHEA:27694]
  (2R)-2,3-dihydroxy-3-methylbutanoate = 3-methyl-2-oxobutanoate + H2O [RHEA:24809]
Step 4 of 4: branched-chain-amino-acid transaminase (EC 2.6.1.42). Genes: BRW65_13775 (A0A1Q4HUI6)
  L-leucine + 2-oxoglutarate = 4-methyl-2-oxopentanoate + L-glutamate [RHEA:18321]
  L-valine + 2-oxoglutarate = 3-methyl-2-oxobutanoate + L-glutamate [RHEA:24813]
  L-isoleucine + 2-oxoglutarate = (S)-3-methyl-2-oxopentanoate + L-glutamate [RHEA:24801]
